Organism: Candidatus Methanoperedenaceae archaeon GB37, genome GCA_905171695.1 (Euryarchaeota); 6 of 18 orthologous groups of one pathway present.

- GldA, Glycerol dehydrogenase (COG0371; EC 1.1.1.6): AIOGIFDO_01809 (CAD7775606.1, 344 aa)
  glycerol + NAD(+) = dihydroxyacetone + NADH + H(+)
- PksG, 3-hydroxy-3-methylglutaryl CoA synthase (COG3425; EC 2.3.3.10): AIOGIFDO_00021 (CAD7767865.1, 347 aa)
  acetoacetyl-CoA + acetyl-CoA + H2O = (3S)-3-hydroxy-3-methylglutaryl-CoA + CoA + H(+)
- HMG1, Hydroxymethylglutaryl-CoA reductase (COG1257; EC 1.1.1.34): AIOGIFDO_00682 (CAD7769783.1, 404 aa)
  (R)-mevalonate + 2 NADP(+) + CoA = (3S)-3-hydroxy-3-methylglutaryl-CoA + 2 NADPH + 2 H(+)
- ERG12, Mevalonate kinase (COG1577; EC 2.7.1.36): AIOGIFDO_02019 (CAD7776799.1, 299 aa)
  (R)-mevalonate + ATP = (R)-5-phosphomevalonate + ADP + H(+)
- LldD, Isopentenyl-diphosphate delta-isomerase (COG1304; EC 5.3.3.2): AIOGIFDO_02017 (CAD7776789.1, 373 aa)
  isopentenyl diphosphate = dimethylallyl diphosphate
- IspA, Geranylgeranyl pyrophosphate synthase (COG0142; EC 2.5.1.10): AIOGIFDO_00257 (CAD7768413.1, 325 aa), AIOGIFDO_01570 (CAD7774352.1, 301 aa)
  isopentenyl diphosphate + (2E)-geranyl diphosphate = (2E,6E)-farnesyl diphosphate + diphosphate
Not found in this genome: GlpA (COG0578), GpsA (COG0240), DAK1 (COG2376), ERG8 (COG3890), MVD1 (COG3407), Idi (COG1443), Dxr (COG0743), IspD (COG1211), IspE (COG1947), IspF (COG0245), IspG (COG0821), IspH (COG0761)

Pathway or system: Isoprenoid biosynthesis.
